# Bacterial chemotaxis - Serratia fonticola GS2
KEGG pathway sfg02030
Organism: Serratia fonticola GS2 (Prokaryotes > Bacteria > Enterobacteria > Serratia)
Projected from a reference pathway through KEGG orthologs, so not all of it need apply to this organism.
Class: Cellular Processes > Cell motility

## Interactions and regulation (reference wiring, genes placed by orthology)
  Key: -> activation, -| inhibition, => induced expression, =| repressed expression, --- binding, -+- dissociation, ..> indirect effect, -/- lost interaction, ... state change.
  AV650_19795 [cheA] -> AV650_19765 [cheY]; AV650_19770 [cheB] (phosphorylation)
  AV650_19770 [cheB] -> AV650_12130 [mcp] group (AV650_12130 [mcp], AV650_19785 [tsr], AV650_05825 [tsr], AV650_02650 [tar], AV650_19780 [tap]) (demethylation, inhibition)
  AV650_12130 [mcp] group -> the complex of AV650_19790 [cheW] + AV650_19795 [cheA]
  AV650_19765 [cheY] ..> the complex of fliN + fliM + fliG
  the complex of fliN + fliM + fliG ..> the complex of AV650_19805 [motA] + motB
  AV650_19775 [cheR] -> AV650_12130 [mcp] group (methylation, inhibition)
  AV650_19760 [cheZ] -| AV650_19765 [cheY] (dephosphorylation)
  fliN -| AV650_19765 [cheY] (dephosphorylation)
  Maltose -> malE
  malE -> AV650_02650 [tar]
  AV650_02650 [tar] -> the complex of AV650_19790 [cheW] + AV650_19795 [cheA]
  D-Ribose -> AV650_03120 [rbsB] group (AV650_03120 [rbsB], AV650_00585 [rbsB], AV650_27425 [rbsB], AV650_12635 [rbsB], AV650_17360 [rbsB])
  D-Galactose -> AV650_12505 [mglB]
  Dipeptide -> AV650_01915 [dppA]/AV650_23320 [dppA]/AV650_13605 [dppA]
  AV650_01915 [dppA]/AV650_23320 [dppA]/AV650_13605 [dppA] -> AV650_19780 [tap]
  AV650_19780 [tap] -> the complex of AV650_19790 [cheW] + AV650_19795 [cheA]
  Serine -> AV650_19785 [tsr]/AV650_05825 [tsr]
  AV650_19785 [tsr]/AV650_05825 [tsr] -> the complex of AV650_19790 [cheW] + AV650_19795 [cheA]
  L-Aspartate -> AV650_02650 [tar]

## Genes
  AV650_12130: chemotaxis protein [K03406]
  AV650_19785: chemotaxis protein [K05874]
  AV650_05825: chemotaxis protein [K05874]
  AV650_02650: chemotaxis protein [K05875]
  AV650_19780: methyl-accepting protein IV [K05877]
  malE (AV650_00830): maltose ABC transporter substrate-binding protein MalE [K10108]
  malE (AV650_27670): maltose ABC transporter substrate-binding protein MalE [K10108]
  AV650_03120: D-ribose ABC transporter substrate-binding protein [K10439]
  AV650_00585: sugar ABC transporter [K10439]
  AV650_27425: sugar ABC transporter [K10439]
  AV650_12635: LacI family transcriptional regulator [K10439]
  AV650_17360: sugar ABC transporter substrate-binding protein [K10439]
  AV650_12505: sugar ABC transporter substrate-binding protein [K10540]
  AV650_01915: peptide ABC transporter substrate-binding protein [K12368]
  AV650_23320: peptide ABC transporter substrate-binding protein [K12368]
  AV650_13605: peptide ABC transporter substrate-binding protein [K12368]
  AV650_19795: chemotaxis protein CheA [K03407; EC 2.7.13.3]
  AV650_19790: chemotaxis protein CheW [K03408]
  AV650_19765: two-component system response regulator [K03413]
  AV650_19760: protein phosphatase CheZ [K03414]
  AV650_19770: chemotaxis response regulator protein-glutamate methylesterase [K03412; EC 3.1.1.61, 3.5.1.44]
  AV650_19775: chemotaxis protein CheR [K00575; EC 2.1.1.80]
  fliG (AV650_19610): flagellar motor switch protein G [K02410]
  fliM (AV650_19640): flagellar motor switch protein FliM [K02416]
  fliN (AV650_19645): flagellar motor switch protein FliN [K02417]
  AV650_19805: flagellar motor stator protein MotA [K02556]
  motB (AV650_19800): flagellar motor protein MotB [K02557]
